# DNA replication - Streptococcus rubneri
KEGG pathway srun03030
Organism: Streptococcus rubneri (Prokaryotes > Bacteria > Bacilli > Streptococcus)
Projected from a reference pathway through KEGG orthologs, so not all of it need apply to this organism.
Only part of this genome's gene assignments is listed here.
Class: Genetic Information Processing > Replication and repair

Genes
* ligA (LPB404_06485): NAD-dependent DNA ligase LigA [K01972; EC 6.5.1.2]
* dnaB (LPB404_00645): replicative DNA helicase [K02314; EC 5.6.2.3]
* dnaG (LPB404_04430): DNA primase [K02316; EC 2.7.7.101]
* polA (LPB404_01540): DNA polymerase I [K02335; EC 2.7.7.7]
* LPB404_04465: DNA polymerase III subunit alpha [K02337; EC 2.7.7.7]
* dnaN (LPB404_00810): DNA polymerase III subunit beta [K02338; EC 2.7.7.7]
* holA (LPB404_04070): DNA polymerase III subunit delta [K02340; EC 2.7.7.7]
* LPB404_07995: DNA polymerase III subunit delta' [K02341; EC 2.7.7.7]
* LPB404_09450: 3'-5' exonuclease [K02342; EC 2.7.7.7]
* dnaX (LPB404_04655): DNA polymerase III subunit gamma/tau [K02343; EC 2.7.7.7]
* LPB404_02000: single-stranded DNA-binding protein [K03111]
* LPB404_08730: single-stranded DNA-binding protein [K03111]
* LPB404_05520: ribonuclease HII [K03470; EC 3.1.26.4]
* rnhC (LPB404_09355): ribonuclease HIII [K03471; EC 3.1.26.4]
* LPB404_02440: PolC-type DNA polymerase III [K03763; EC 2.7.7.7]
